Target: A6HWX1
Organism: Rattus norvegicus (translated from human by orthology)
Evidence: text mining, prediction, high-throughput screens or automatic expansion of pathway diagrams; not curated as such by hand
Identifier: A6HWX1

Text-mined or predicted regulation:
1. Transcription factors without a cited paper, each regulates transcription of A6HWX1: A0A8I5ZMQ8, E2f4, Esr1, Ets1, Fos, Tfap2c [PAZAR, DoRothEA confidence D]; A0A8I6AEB9, E2f6 [ReMap, DoRothEA confidence D]; Suz12 [ENCODE-proximal]; Znf740 [JASPAR, ReMap, DoRothEA confidence C]